LOC105168367 targets
Sesamum indicum, PlantRegMap

Product: trihelix transcription factor GT-4
Method: promoter motif matches that lie in conserved elements or pass the FunTFBS conservation filter

Targets with a functional binding site (FunTFBS) (1):
LOC105161507

Targets with a motif in a conserved element (24):
LOC105155968, LOC105156549, LOC105157126, LOC105157648, LOC105157777, LOC105157940, LOC105158218, LOC105158260, LOC105158557, LOC105160060, LOC105161473, LOC105162021, LOC105164924, LOC105165047, LOC105166165, LOC105167199, LOC105168237, LOC105168604, LOC105168839, LOC105171599, LOC105172266, LOC105176433, LOC105178280, TRNAK-CUU
